# Secondary metabolism > phenolics > flavonoid biosynthesis > flavanones > chalcone isomerase

Organism: Oryza sativa ssp. indica
Source: MapMan bin assignment (PLAZA 5.0)

Genes assigned to this bin (3):
- OsR498G1220843100.01
- OsR498G0307284200.01
- OsR498G1119323800.01

Identifier: 9.2.2.3.1
Parent bin: Secondary metabolism > phenolics > flavonoid biosynthesis > flavanones
